AGORA2 Alistipes onderdonkii ERR2230093: Urea cycle
Organism: Alistipes onderdonkii ERR2230093
4 reactions and 3 genes.

1. Acetylornithine deacetylase, reversible (ACODAr), EC 3.5.1.14, 3.5.1.16
   N(2)-acetyl-L-ornithine + Water <=> Acetate + Ornithine  (cytosol)
   Genes: ERR2230093.contigs.RAST.CDS.1890

2. N-acetyl-g-glutamyl-phosphate reductase (AGPR), EC 1.2.1.38
   2-acetamido-5-oxopentanoate + Nicotinamide adenine dinucleotide phosphate + hydrogenphosphate <=> N-acetyl-L-gamma-glutamyl phosphate(3-) + proton + Nicotinamide adenine dinucleotide phosphate - reduced  (cytosol)
   Genes: ERR2230093.contigs.RAST.CDS.1894

3. Arginase (ARGN), EC 3.5.3.1
   L-arginine + Water => Ornithine + Urea  (cytosol)
   Genes: ERR2230093.contigs.RAST.CDS.2789

4. L-Glutamate 5-Semialdehyde Dehydratase (Spontaneous) (G5SADs)
   L-Glutamate 5-semialdehyde => 1-Pyrroline-5-carboxylate + Water + proton  (cytosol)

Genes: ERR2230093.contigs.RAST.CDS.1890, ERR2230093.contigs.RAST.CDS.1894, ERR2230093.contigs.RAST.CDS.2789